# Bostr.30275s0092 targets

Organism: Boechera stricta
Source: PlantRegMap
Method: promoter motif matches that lie in conserved elements or pass the FunTFBS conservation filter

Targets with a functional binding site (FunTFBS) (17):
Bostr.0124s0040 Bostr.10273s0358 Bostr.11793s0021 Bostr.13129s0073 Bostr.15697s0454 Bostr.15697s0455 Bostr.19424s0866 Bostr.19424s0884 Bostr.19424s1119 Bostr.23794s0156 Bostr.23794s0269 Bostr.23794s0270 Bostr.25219s0303 Bostr.2902s0059 Bostr.30275s0085 Bostr.7128s0552 Bostr.7867s0226

Targets with a motif in a conserved element (37):
Bostr.0556s0248, Bostr.0568s0019, Bostr.0568s0020, Bostr.0568s0136, Bostr.0568s0166, Bostr.0697s0010, Bostr.10273s0435, Bostr.10273s0436, Bostr.12659s0042, Bostr.12659s0207, Bostr.13129s0154, Bostr.13129s0234, Bostr.14547s0011, Bostr.14547s0012, Bostr.14547s0013, Bostr.1460s0013, Bostr.19424s1109, Bostr.20129s0201, Bostr.20505s0056, Bostr.20903s0038, Bostr.20903s0063, Bostr.20968s0003, Bostr.23794s0180, Bostr.23794s0653, Bostr.25463s0108,
Bostr.25463s0262, Bostr.25542s0018, Bostr.25993s0181, Bostr.25993s0461, Bostr.28625s0113, Bostr.28625s0245, Bostr.2983s0033, Bostr.30275s0152, Bostr.7128s0660, Bostr.7867s0335, Bostr.7867s0460, Bostr.7903s0167
